A KEGG organism pathway
Organism: Rhodococcus koreensis (Prokaryotes > Bacteria > Actinomycetota > Rhodococcus)
Derived from the reference map by orthology, which does not show that the pathway is active here.

[Reaction sequence 1]
Step 1: D-Glucose 1-phosphate => dTDP-glucose. dTTP + D-Glucose 1-phosphate <=> Diphosphate + dTDP-glucose (R02328, EC 2.7.7.24). Catalysed by glucose-1-phosphate thymidylyltransferase: rfbA (JWS14_22370).
Step 2: dTDP-glucose => dTDP-4-oxo-6-deoxy-D-glucose. dTDP-glucose <=> dTDP-4-oxo-6-deoxy-D-glucose + H2O (R06513, EC 4.2.1.46). Catalysed by dTDP-glucose 4,6-dehydratase: rfbB (JWS14_22375).
Step 3: dTDP-4-oxo-6-deoxy-D-glucose <=> dTDP-4-dehydro-beta-L-rhamnose (R06514, EC 5.1.3.13). Catalysed by dTDP-4-dehydrorhamnose 3,5-epimerase: JWS14_22365, JWS14_31430.
Step 4: dTDP-4-dehydro-beta-L-rhamnose => dTDP-L-rhamnose. dTDP-L-rhamnose + NADP+ <=> dTDP-4-dehydro-beta-L-rhamnose + NADPH + H+ (R02777, EC 1.1.1.133). Catalysed by dTDP-4-dehydrorhamnose reductase: rfbD (JWS14_34300).

[Further reactions]
  UDP-glucose => UDP-glucuronate. UDP-glucose + H2O + 2 NAD+ <=> UDP-glucuronate + 2 NADH + 2 H+ (R00286, EC 1.1.1.22). Catalysed by UDPglucose 6-dehydrogenase: JWS14_29855, JWS14_29915, JWS14_49295.
  Sedoheptulose 7-phosphate <=> D-glycero-beta-D-manno-Heptose 7-phosphate (R05645, EC 5.3.1.28). Catalysed by D-sedoheptulose 7-phosphate isomerase: JWS14_25490.
  D-Glucose 1-phosphate <=> CDP-glucose. CTP + D-Glucose 1-phosphate <=> Diphosphate + CDP-glucose (R00956, EC 2.7.7.33). Catalysed by glucose-1-phosphate cytidylyltransferase: JWS14_31445.
  Sedoheptulose 7-phosphate <=> D-glycero-alpha-D-manno-Heptose 7-phosphate (R09769, EC 5.3.1.28). Catalysed by D-sedoheptulose 7-phosphate isomerase: JWS14_25490.
  D-Mannose 1-phosphate <=> GDP-mannose. GTP + D-Mannose 1-phosphate <=> Diphosphate + GDP-mannose (R00885, EC 2.7.7.13). Catalysed by mannose-1-phosphate guanylyltransferase: JWS14_34310.
  D-Glucose 1-phosphate <=> UDP-glucose. UTP + D-Glucose 1-phosphate <=> Diphosphate + UDP-glucose (R00289, EC 2.7.7.9). Catalysed by UTP--glucose-1-phosphate uridylyltransferase: JWS14_30845.
  N-Acetyl-alpha-D-glucosamine 1-phosphate => UDP-N-acetyl-alpha-D-glucosamine. UTP + N-Acetyl-alpha-D-glucosamine 1-phosphate <=> Diphosphate + UDP-N-acetyl-alpha-D-glucosamine (R00416, EC 2.7.7.23). Catalysed by bifunctional UDP-N-acetylglucosamine pyrophosphorylase / glucosamine-1-phosphate N-acetyltransferase: glmU (JWS14_31325).

[Compounds on the reference map, across all species]
UDP-glucose; UDP-N-acetyl-alpha-D-glucosamine; GDP-mannose; D-Glucose 1-phosphate; CMP-N-acetylneuraminate; UDP-glucuronate; D-Ribulose 5-phosphate; UDP-N-acetyl-D-galactosamine; N-Acetylneuraminate; D-Mannose 6-phosphate; GDP-L-fucose; CDP-glucose; D-Mannose 1-phosphate; N-Acetyl-D-mannosamine; dTDP-4-dehydro-beta-L-rhamnose; dTDP-glucose; Ferricytochrome b5; Ferrocytochrome b5; D-Arabinose 5-phosphate; UDP-N-acetyl-D-mannosamine; 3-Deoxy-D-manno-octulosonate; CDP-4-dehydro-6-deoxy-D-glucose; GDP-4-dehydro-6-deoxy-D-mannose; CDP-abequose; UDP-L-rhamnose; UDP-L-iduronate; GDP-6-deoxy-D-talose; GDP-6-deoxy-D-mannose; dTDP-6-deoxy-beta-L-talose; dTDP-L-rhamnose; N-Glycoloyl-neuraminate; CDP-3,6-dideoxy-D-glucose; CDP-3,6-dideoxy-D-mannose; CMP-N-glycoloylneuraminate; UDP-4-dehydro-6-deoxy-D-glucose; CMP-3-deoxy-D-manno-octulosonate; N-Acetyl-D-mannosamine 6-phosphate; dTDP-4-amino-4,6-dideoxy-D-glucose; CDP-4-dehydro-3,6-dideoxy-D-glucose; dTDP-4-amino-4,6-dideoxy-D-galactose; 3-Deoxy-D-manno-octulosonate 8-phosphate; N-Acetyl-alpha-D-glucosamine 1-phosphate; UDP-N-acetyl-2-amino-2-deoxy-D-glucuronate; UDP-2-acetamido-4-dehydro-2,6-dideoxyglucose; UDP-2-acetamido-4-amino-2,4,6-trideoxy-alpha-D-glucose; Sedoheptulose 7-phosphate; dTDP-4-acetamido-4,6-dideoxy-D-glucose; UDP-N-acetyl-D-mannosaminouronate; N-Acetylneuraminate 9-phosphate; ADP-D-glycero-beta-D-manno-heptose; ADP-L-glycero-beta-D-manno-heptose; dTDP-D-fucose; D-glycero-beta-D-manno-Heptose 7-phosphate; D-glycero-beta-D-manno-Heptose 1-phosphate; D-glycero-beta-D-manno-Heptose 1,7-bisphosphate; dTDP-4-oxo-6-deoxy-D-glucose; dTDP-3-oxo-6-deoxy-D-glucose; dTDP-3-amino-3,6-dideoxy-D-glucose; UDP-N-acetyl-D-galactosaminuronic acid; UDP-L-Ara4N; UDP-L-Ara4FN; UDP-L-Ara4O; Undecaprenyl phosphate alpha-L-Ara4FN; Undecaprenyl phosphate alpha-L-Ara4N; CDP-4-dehydro-3,6-dideoxy-D-glucose epimer; CDP-ascarylose; UDP-4-keto-rhamnose; UDP-2,3-diacetamido-2,3-dideoxy-alpha-D-glucuronate; UDP-2,3-diacetamido-2,3-dideoxy-alpha-D-mannuronate; UDP-2-acetamido-2,6-dideoxy-beta-L-arabino-hexos-4-ulose; D-glycero-alpha-D-manno-Heptose 7-phosphate; D-glycero-alpha-D-manno-Heptose 1,7-bisphosphate; D-glycero-alpha-D-manno-Heptose 1-phosphate; GDP-D-glycero-alpha-D-manno-heptose; dTDP-3-amino-3,6-dideoxy-alpha-D-galactopyranose; dTDP-3-dehydro-6-deoxy-alpha-D-galactopyranose; UDP-4-amino-4,6-dideoxy-N-acetyl-beta-L-altrosamine; UDP-2,4-bis(acetamido)-2,4,6-trideoxy-beta-L-altropyranose; 2,4-Bis(acetamido)-2,4,6-trideoxy-beta-L-altropyranose; Pseudaminic acid; CMP-pseudaminic acid; dTDP-3-acetamido-3,6-dideoxy-alpha-D-galactopyranose; UDP-N,N'-diacetylbacillosamine; UDP-2-acetamido-3-amino-2,3-dideoxy-alpha-D-glucuronate; UDP-2-acetamido-2-deoxy-alpha-D-ribo-hex-3-uluronate; dTDP-4-acetamido-4,6-dideoxy-alpha-D-galactose; N,N'-Diacetyllegionaminate; CMP-N,N'-diacetyllegionaminate; 2,4-Diacetamido-2,4,6-trideoxy-D-mannopyranose; GDP-4-dehydro-3,6-dideoxy-alpha-D-mannose; GDP-beta-L-colitose; GDP-4-amino-4,6-dideoxy-alpha-D-mannose; GDP-4-acetamido-4,6-dideoxy-alpha-D-mannose; dTDP-alpha-D-fucofuranose; UDP-2-acetamido-2,6-dideoxy-beta-L-talose; UDP-2-acetamido-2,6-dideoxy-beta-L-lyxo-4-hexulose; UDP-N-acetyl-beta-L-fucosamine; 3-Deoxy-D-glycero-D-galacto-non-2-ulopyranosonate; 3-Deoxy-D-glycero-D-galacto-non-2-ulopyranosonate 9-phosphate; CMP-3-deoxy-D-glycero-D-galacto-non-2-ulopyranosonate; UDP-2-acetamido-2-deoxy-alpha-D-galacturonamide; UDP-2,3-dideoxy-2-acetamido-3-acetamidino-alpha-D-mannuronic acid; UDP-2-acetamido-4-(D-alanylamino)-2,4,6-trideoxy-alpha-D-glucopyranose; UDP-2-acetamido-4-(D-alanylamino)-2,4,6-trideoxy-alpha-D-mannopyranose; 2-Acetamido-4-(D-alanylamino)-2,4,6-trideoxy-D-mannopyranose; 5-N-Acetyl-7-N-(D-alanyl)-legionaminic acid; CMP-5-N-acetyl-7-N-(D-alanyl)-legionaminic acid; UDP-2,4-diacetamido-2,4,6-trideoxy-beta-L-idose; UDP-2,4-diacetamido-2,4,6-trideoxy-beta-L-gulose; 2,4-Diacetamido-2,4,6-trideoxy-beta-L-gulose; 5,7-Diacetamido-3,5,7,9-tetradeoxy-L-glycero-D-galacto-non-2-ulosonic acid; CMP-5,7-diacetamido-3,5,7,9-tetradeoxy-L-glycero-D-galacto-non-2-ulosonic acid; dTDP-3-acetamido-3,6-dideoxy-alpha-D-glucose; UDP-2-acetamido-2,6-dideoxy-alpha-D-galactose; UDP-2-acetamido-2,6-dideoxy-alpha-D-glucose; UDP-2,6-dideoxy-2-acetamidino-beta-L-galactose; UDP-4-amino-4,6-dideoxy-N-acetyl-beta-L-idosamine; GDP-N-formyl-alpha-D-perosamine; UDP-2-acetamido-4-amino-2,4,6-trideoxy-D-galactose; UDP-2-acetamido-2-deoxy-L-altruronic acid; UDP-N-acetyl-alpha-D-xylosamine; UDP-yelosamine

Name of this pathway: O-Antigen nucleotide sugar biosynthesis - Rhodococcus koreensis
KEGG pathway rko00541
Class: Metabolism > Glycan biosynthesis and metabolism

[Modules complete in this genome]
  dTDP-L-Rha biosynthesis, Glc-1P => dTDP-L-Rha (M00793)

[Related pathways]
  Pentose phosphate pathway; Fructose and mannose metabolism; Amino sugar and nucleotide sugar metabolism
